Selenocompound metabolism - Daucus carota (carrot)
KEGG pathway dcr00450
Organism: Daucus carota (carrot) (Eukaryotes > Plants > Eudicots > Parsley family)
Projected from a reference pathway through KEGG orthologs, so not all of it need apply to this organism.
Class: Metabolism > Metabolism of other amino acids

[Reactions]
  L-Selenocysteine => L-Alanine + Hydrogen selenide. L-Selenocysteine + Reduced acceptor <=> Hydrogen selenide + L-Alanine + Acceptor (R03599, EC 4.4.1.16). Catalysed by cysteine desulfurase / selenocysteine lyase: 108192928.
  Selenate => Adenylyl selenate. ATP + Selenate <=> Diphosphate + Adenylyl selenate (R04929, EC 2.7.7.4). Catalysed by 3'-phosphoadenosine 5'-phosphosulfate synthase: 108200072, 108202989, 108218522.
  L-Selenocystathionine => Selenohomocysteine. L-Selenocystathionine + H2O <=> Selenohomocysteine + Ammonia + Pyruvate (R04941, EC 4.4.1.13). Catalysed by cysteine-S-conjugate beta-lyase: 108219098, 108225237.
  Selenohomocysteine => L-Selenomethionine. Selenohomocysteine + 5-Methyltetrahydropteroyltri-L-glutamate <=> L-Selenomethionine + Tetrahydropteroyltri-L-glutamate (R09365, EC 2.1.1.14). Catalysed by 5-methyltetrahydropteroyltriglutamate--homocysteine methyltransferase: 108214346, 108214833, 108218583, 108227519.
  L-Selenomethionine => Methaneselenol. L-Selenomethionine + H2O <=> Methaneselenol + Ammonia + 2-Oxobutanoate (R04770, EC 4.4.1.11). Catalysed by methionine-gamma-lyase: 108209382.
  L-Selenomethionine <=> Se-Methylselenomethionine. S-Adenosyl-L-methionine + L-Selenomethionine <=> S-Adenosyl-L-homocysteine + Se-Methylselenomethionine (R04772, EC 2.1.1.12). Catalysed by methionine S-methyltransferase: 108204565.
  L-Selenomethionine => Selenomethionyl-tRNA(Met). ATP + L-Selenomethionine + tRNA(Met) <=> AMP + Diphosphate + Selenomethionyl-tRNA(Met) (R04773, EC 6.1.1.10). Catalysed by methionyl-tRNA synthetase: 108194471, 108199544, 108219485, 108220659.
  Selenite => Hydrogen selenide. Hydrogen selenide + 3 NADP+ + 3 H2O <=> Selenite + 3 NADPH + 5 H+ (R03596, EC 1.8.1.9). Catalysed by thioredoxin reductase (NADPH): 108192904, 108215402, 108215794, 108219750.
  Methylselenic acid => Methaneselenol. 2 NADPH + 2 H+ + Methylselenic acid <=> 2 NADP+ + 2 H2O + Methaneselenol (R09372, EC 1.8.1.9). Catalysed by thioredoxin reductase (NADPH): 108192904, 108215402, 108215794, 108219750.
